# DNA replication - Capnocytophaga haemolytica
KEGG pathway chg03030
Organism: Capnocytophaga haemolytica (Prokaryotes > Bacteria > Bacteroidota > Capnocytophaga)
The steps and any description are KEGG's general ones. This genome's genes are matched to them by orthology.
Class: Genetic Information Processing > Replication and repair

[Genes]
* AXF12_08350: exonuclease [K02342; EC 2.7.7.7]
* AXF12_08890: DNA polymerase III subunit epsilon [K02342; EC 2.7.7.7]
* AXF12_03665: DNA polymerase III subunit alpha [K02337; EC 2.7.7.7]
* AXF12_08560: DNA polymerase III subunit gamma/tau [K02343; EC 2.7.7.7]
* AXF12_10095: DNA polymerase III subunit delta' [K02341; EC 2.7.7.7]
* AXF12_04245: DNA polymerase III subunit delta [K02340; EC 2.7.7.7]
* AXF12_05405: DNA polymerase III subunit beta [K02338; EC 2.7.7.7]
* AXF12_09845: replicative DNA helicase [K02314; EC 5.6.2.3]
* AXF12_02915: DNA primase [K02316; EC 2.7.7.101]
* AXF12_11365: single-stranded DNA-binding protein [K03111]
* AXF12_02505: hypothetical protein [K03111]
* AXF12_05920: hypothetical protein [K03111]
* AXF12_05120: ribonuclease H [K03469; EC 3.1.26.4]
* AXF12_01070: ribonuclease HII [K03470; EC 3.1.26.4]
* AXF12_00655: DNA polymerase I [K02335; EC 2.7.7.7]
* AXF12_11105: DNA ligase (NAD(+)) LigA [K01972; EC 6.5.1.2]
